# Protein homeostasis > autophagy > nucleation complexes > complex-I component ATG14

Organism: Acer truncatum
Source: MapMan bin assignment (PLAZA 5.0)

Genes assigned to this bin (1):
- Atru.chr13.1295

Identifier: 19.3.2.5
Parent bin: Protein homeostasis > autophagy > nucleation complexes
